AMP biosynthesis via salvage pathway in Thiosulfativibrio zosterae

Class: Purine metabolism. Proteins placed by automatic annotation (unreviewed entries).

Sub-pathway: AMP from ADP
Step 1 of 1: adenylate kinase (EC 2.7.4.3). Genes: adk (THMIRHAT_21150, A0A6F8PQH6)
  AMP + ATP = 2 ADP [RHEA:12973]

Sub-pathway: AMP from adenine
Step 1 of 1: adenine phosphoribosyltransferase (EC 2.4.2.7). Genes: apt (THMIRHAT_01150, A0A6F8PJU5)
  AMP + diphosphate = 5-phospho-alpha-D-ribose 1-diphosphate + adenine [RHEA:16609]
